Gsta1
Organism: Rattus norvegicus (translated from human by orthology)
Evidence: text mining, prediction, high-throughput screens or automatic expansion of pathway diagrams; not curated as such by hand
Identifier: P00502
Protein name: Glutathione S-transferase alpha-1

Text-mined or predicted regulation:
1. Cebpb (CCAAT/enhancer-binding protein beta) induces transcription of Gsta1 [ExTRI; PMID 12509401, 12663507, 19255944]
2. A0A0G2K7Q3 induces transcription of Gsta1 [ExTRI; PMID 14561216]
3. Ncor2 represses transcription of Gsta1 [GEREDB; PMID 15870285]
4. Nr3c1 represses transcription of Gsta1 [GEREDB; PMID 11502894]
5. Tp53 (Cellular tumor antigen p53) represses transcription of Gsta1 [GEREDB; PMID 17077087]
6. Transcription factors without a cited paper, each regulates transcription of Gsta1: A0A8I5ZMQ8, A6IHU9, Ets1, Fos, Gata2, Gata3, Mitf, Tfap2c [PAZAR, DoRothEA confidence D]; Foxa1, Hnf4a [ARACNe-GTEx, PAZAR, DoRothEA confidence D]; Maff [ENCODE-proximal]